Organism: Nocardia mexicana. Proteins placed by automatic annotation (unreviewed entries).

Member: enoyl-[acyl-carrier-protein] reductase (NADH) (EC 1.3.1.9). Genes: DFR68_101480 (A0A370HFS9)
  a 2,3-saturated acyl-[ACP] + NAD(+) = a (2E)-enoyl-[ACP] + NADH + H(+) [RHEA:10240]
  a 2,3-saturated acyl-CoA + NAD(+) = a (2E)-enoyl-CoA + NADH + H(+) [RHEA:18177]
Member: beta-ketoacyl-[acyl-carrier-protein] synthase I (EC 2.3.1.41). Genes: DFR68_11326 (A0A370GNK7)
  a fatty acyl-[ACP] + malonyl-[ACP] + H(+) = a 3-oxoacyl-[ACP] + holo-[ACP] + CO2 [RHEA:22836]
  (3Z)-decenoyl-[ACP] + malonyl-[ACP] + H(+) = 3-oxo-(5Z)-dodecenoyl-[ACP] + holo-[ACP] + CO2 [RHEA:54940]
Other members. Genes: DFR68_11712 (A0A370GKZ3), DFR68_11713 (A0A370GM97), DFR68_11327 (A0A370GNF8), DFR68_111125 (A0A370GSY5), DFR68_106101 (A0A370H0Y8), DFR68_105566 (A0A370H4G6), DFR68_104109 (A0A370H5H5), DFR68_104108 (A0A370H6Q0), DFR68_10288 (A0A370HB57), DFR68_101337 (A0A370HE36)

Pathway: mycolic acid biosynthesis (lipid metabolism) in Nocardia mexicana.
